[Clostridium] scindens JCM10423 (36-S)

Carbohydrate-active enzymes of this genome, by CAZy family (locus or protein name [GenBank protein]).
Taxonomy ID: 29347
Lineage: cellular organisms; Bacteria; Bacillati; Bacillota; Clostridia; Lachnospirales; Lachnospiraceae; Lachnoclostridium; [Clostridium] scindens
Glycoside Hydrolases (GH) in 28 proteins; GlycosylTransferases (GT) in 28 proteins; Carbohydrate Esterases (CE) in 6 proteins; Carbohydrate-Binding Modules (CBM) in 9 proteins

GH2 (2): NOBGBDLN_01248 (CbgA) [WPB43321.1]; NOBGBDLN_02491 (LacZ) [WPB44532.1]
GH13 (1): NOBGBDLN_03810 [WPB45811.1]
GH18 (1): NOBGBDLN_02673 [WPB44713.1]
GH23 (1): NOBGBDLN_04057 (MltF) [WPB46053.1]
GH25 (1): NOBGBDLN_01278 [WPB43351.1]
GH25+CBM50+CBM50 (1): NOBGBDLN_02845 [WPB44871.1]
GH32 (3): NOBGBDLN_02908 (SacA) [WPB44930.1]; NOBGBDLN_02167 [WPB44210.1]; NOBGBDLN_01426 (ScrB) [WPB43496.1]
GH42 (1): NOBGBDLN_02351 (fragment) [WPB44392.1]
GH43 (1): NOBGBDLN_02218 [WPB44261.1]
GH73 (2): NOBGBDLN_02594 [WPB44634.1]; NOBGBDLN_03865 [WPB45866.1]
GH77 (2): NOBGBDLN_03102 (Malq_2) [WPB45118.1]; NOBGBDLN_01582 (Malq_1) [WPB43652.1]
GH112 (1): NOBGBDLN_02991 (LnpA) [WPB45010.1]
GH123 (2): NOBGBDLN_00447 [WPB42530.1]; NOBGBDLN_01782 [WPB43843.1]
GH172 (1): NOBGBDLN_02163 [WPB44206.1]
GH190 (1): NOBGBDLN_00461 [WPB42544.1]
GHnc (1): NOBGBDLN_01321 [WPB43394.1]
GT2 (10): NOBGBDLN_01326 (ArnC) [WPB43399.1]; NOBGBDLN_01330 (YkoT) (fragment) [WPB43403.1]; NOBGBDLN_03911 (YfdH) [WPB45912.1]; NOBGBDLN_00591 [WPB42671.1]; NOBGBDLN_01302 [WPB43375.1]; NOBGBDLN_00589 (TuaG) [WPB42669.1]; NOBGBDLN_01297 [WPB43370.1]; NOBGBDLN_01309 [WPB43382.1]; NOBGBDLN_01670 [WPB43739.1]; NOBGBDLN_01323 [WPB43396.1]
GT4 (2): NOBGBDLN_00595 (PglH) [WPB42675.1]; NOBGBDLN_01163 [WPB43238.1]
GT4+GT4 (2): NOBGBDLN_01313 (Msha_2) [WPB43386.1]; NOBGBDLN_01312 (Msha_1) [WPB43385.1]
GT5 (1): NOBGBDLN_00803 (GlgA) [WPB42882.1]
GT28 (2): NOBGBDLN_00178 (UgtP) [WPB42263.1]; NOBGBDLN_02651 (MurG) [WPB44691.1]
GT35 (2): NOBGBDLN_00536 (Glgp_1) [WPB42616.1]; NOBGBDLN_02688 (Glgp_2) [WPB44728.1]
GT51 (2): NOBGBDLN_01414 (MrcA) [WPB43484.1]; NOBGBDLN_01814 (MtgA) [WPB43875.1]
GT119 (4): NOBGBDLN_00901 (RodA) [WPB42980.1]; NOBGBDLN_00725 (Mrdb_1) [WPB42804.1]; NOBGBDLN_01219 (Ftsw_2) [WPB43293.1]; NOBGBDLN_01209 (Ftsw_1) [WPB43283.1]
GTnc (3): NOBGBDLN_00592 [WPB42672.1]; NOBGBDLN_01310 [WPB43383.1]; NOBGBDLN_03955 [WPB45955.1]
CE4 (5): NOBGBDLN_00179 [WPB42264.1]; NOBGBDLN_00557 [WPB42637.1]; NOBGBDLN_01142 [WPB43217.1]; NOBGBDLN_03618 [WPB45626.1]; NOBGBDLN_01287 (PdaA) (fragment) [WPB43360.1]
CE9 (1): NOBGBDLN_03796 (NagA) [WPB45797.1]
CBM34+GH13 (1): NOBGBDLN_02884 (TvaI) [WPB44910.1]
CBM48+GH13 (4): NOBGBDLN_02608 (Glgb_2) [WPB44648.1]; NOBGBDLN_01099 (Glgb_1) [WPB43174.1]; NOBGBDLN_00508 (Glgx_1) [WPB42589.1]; NOBGBDLN_01107 (Glgx_2) [WPB43182.1]
CBM50 (2): NOBGBDLN_03104 [WPB45120.1]; NOBGBDLN_02900 [WPB44926.1]
CBM50+GH18 (1): NOBGBDLN_00541 (SleL) [WPB42621.1]